PpGpp biosynthesis in Saccharopolyspora hordei

Class: Purine metabolism. Proteins placed by automatic annotation (unreviewed entries).

Sub-pathway: ppGpp from GTP
Step 1 of 2: GTP diphosphokinase (EC 2.7.6.5). Genes: HNR68_002252 (A0A853AGD1)
  GTP + ATP = guanosine 3'-diphosphate 5'-triphosphate + AMP [RHEA:22088]
